Lipoprotein biosynthesis (N-acyl transfer) in Mannheimia bovis

Class: Protein modification. Proteins placed by automatic annotation (unreviewed entries).

Member: apolipoprotein N-acyltransferase (EC 2.3.1.269). Genes: lnt (ICJ55_09270, A0A7H1C1R7)
  N-terminal S-1,2-diacyl-sn-glyceryl-L-cysteinyl-[lipoprotein] + a glycerophospholipid = N-acyl-S-1,2-diacyl-sn-glyceryl-L-cysteinyl-[lipoprotein] + a 2-acyl-sn-glycero-3-phospholipid + H(+) [RHEA:48228]
